Galactose metabolism in Bifidobacterium felsineum

Class: Carbohydrate metabolism. Proteins placed by automatic annotation (unreviewed entries).

Member: UDP-glucose--hexose-1-phosphate uridylyltransferase (EC 2.7.7.12). Genes: galT (CSQ86_01005, A0A2M9HLL6)
  alpha-D-galactose 1-phosphate + UDP-alpha-D-glucose = alpha-D-glucose 1-phosphate + UDP-alpha-D-galactose [RHEA:13989]
Member: UDP-glucose 4-epimerase (EC 5.1.3.2). Genes: galE (CSQ86_02435, A0A2M9HM93)
  UDP-alpha-D-glucose = UDP-alpha-D-galactose [RHEA:22168]
Other members. Genes: galT (CSQ86_07665, A0A2M9HJL2)
